EMBL GEMs Tersicoccus phoenicis DSM 30849: Nitrogen metabolism
Organism: Tersicoccus phoenicis DSM 30849
7 reactions and 6 genes.
The model file names no subsystems; reactions are grouped by the subsystem or pathway that their identifiers have in BiGG, VMH, KEGG or MetaCyc, so a group may be only a fragment of its pathway.

reaction | equation | compartment | EC | gene rule | PMID
ALLTN: Allantoinase | Allantoin + H2O -> Allantoate + H+ | cytosol | 3.5.2.5 | WP_076705812.1 or WP_083955964.1 | -
GLYCL_2: GLYCL 2 | CO2 + 5,10-Methylenetetrahydrofolate + Nicotinamide adenine dinucleotide - reduced + Ammonium -> Glycine + Nicotinamide adenine dinucleotide + 5,6,7,8-Tetrahydrofolate | cytosol | 2.1.2.10 | WP_076704781.1 | -
H2CO3D: Carboxylic acid dissociation | CO2 + H2O <-> Carbonic acid | cytosol | - | WP_076704516.1 | -
NODOx: Nitric oxide dioxygenase | Nicotinamide adenine dinucleotide - reduced + 2 Nitric oxide + 2 O2 -> H+ + Nicotinamide adenine dinucleotide + 2 Nitrate | cytosol | 1.14.12.17 | WP_076704894.1 | -
NAR_syn: Ferredoxin-nitrate reductase | 2 H+ + Nitrate + 2 Reduced ferredoxin -> H2O + Nitrite + 2 Oxidized ferredoxin | cytosol | 1.7.7.2 | WP_076701200.1 | -
NODOy: Nitric oxide dioxygenase | Nicotinamide adenine dinucleotide phosphate - reduced + 2 Nitric oxide + 2 O2 -> H+ + Nicotinamide adenine dinucleotide phosphate + 2 Nitrate | cytosol | 1.14.12.17 | WP_076704894.1 | -
UGLYCH: Ureidoglycolate hydrolase | 2 H+ + H2O + (-)-Ureidoglycolate -> CO2 + Glyoxylate + 2 Ammonium | cytosol | 3.5.3.19 | - | -

Genes: WP_076705812.1, WP_083955964.1, WP_076704781.1, WP_076704516.1, WP_076701200.1, WP_076704894.1